Amino sugar and nucleotide sugar metabolism - Streptomyces phaeoluteigriseus
KEGG pathway sphw00520
Organism: Streptomyces phaeoluteigriseus (Prokaryotes > Bacteria > Actinomycetota > Streptomyces)
Projected from a reference pathway through KEGG orthologs, so not all of it need apply to this organism.
Class: Metabolism > Glycan biosynthesis and metabolism

UDP-MurNAc biosynthesis, Fru-6P => UDP-MurNAc (module M00995, complete in this genome)
1. D-Fructose 6-phosphate => D-Glucosamine 6-phosphate. L-Glutamine + D-Fructose 6-phosphate <=> L-Glutamate + D-Glucosamine 6-phosphate (R00768, EC 2.6.1.16). Catalysed by glutamine---fructose-6-phosphate transaminase (isomerizing): glmS (NFX46_34885), glmS (NFX46_03975).
2. D-Glucosamine 6-phosphate <=> alpha-D-Glucosamine 1-phosphate. alpha-D-Glucosamine 1-phosphate <=> D-Glucosamine 6-phosphate (R02060, EC 5.4.2.10). Catalysed by phosphoglucosamine mutase: glmM (NFX46_03955).
3. alpha-D-Glucosamine 1-phosphate => N-Acetyl-alpha-D-glucosamine 1-phosphate. Acetyl-CoA + alpha-D-Glucosamine 1-phosphate <=> CoA + N-Acetyl-alpha-D-glucosamine 1-phosphate (R05332, EC 2.3.1.157). Catalysed by bifunctional UDP-N-acetylglucosamine pyrophosphorylase / glucosamine-1-phosphate N-acetyltransferase: glmU (NFX46_36460).
4. N-Acetyl-alpha-D-glucosamine 1-phosphate => UDP-N-acetyl-alpha-D-glucosamine. UTP + N-Acetyl-alpha-D-glucosamine 1-phosphate <=> Diphosphate + UDP-N-acetyl-alpha-D-glucosamine (R00416, EC 2.7.7.23). Catalysed by bifunctional UDP-N-acetylglucosamine pyrophosphorylase / glucosamine-1-phosphate N-acetyltransferase: glmU.
5. UDP-N-acetyl-alpha-D-glucosamine => UDP-N-acetyl-3-(1-carboxyvinyl)-D-glucosamine. Phosphoenolpyruvate + UDP-N-acetyl-alpha-D-glucosamine <=> UDP-N-acetyl-3-(1-carboxyvinyl)-D-glucosamine + Orthophosphate (R00660, EC 2.5.1.7). Catalysed by UDP-N-acetylglucosamine 1-carboxyvinyltransferase: murA (NFX46_35630), NFX46_09495.
6. UDP-N-acetyl-3-(1-carboxyvinyl)-D-glucosamine => UDP-N-acetylmuramate. UDP-N-acetylmuramate + NAD+ <=> UDP-N-acetyl-3-(1-carboxyvinyl)-D-glucosamine + NADH + H+ (R03191, EC 1.3.1.98). Catalysed by UDP-N-acetylmuramate dehydrogenase: NFX46_03555. Alternatively: UDP-N-acetylmuramate + NADP+ <=> UDP-N-acetyl-3-(1-carboxyvinyl)-D-glucosamine + NADPH + H+ (R03192, EC 1.3.1.98). Catalysed by UDP-N-acetylmuramate dehydrogenase: NFX46_03555.

UDP-Glc biosynthesis, Glc => UDP-Glc (module M00549, complete in this genome)
1. alpha-D-Glucose => alpha-D-Glucose 6-phosphate. ATP + alpha-D-Glucose <=> ADP + alpha-D-Glucose 6-phosphate (R01786, EC 2.7.1.2). Catalysed by glucokinase: NFX46_25295, NFX46_31425, NFX46_37900, NFX46_10735. Alternatively: Polyphosphate + alpha-D-Glucose <=> Polyphosphate + alpha-D-Glucose 6-phosphate (R02189, EC 2.7.1.63). Catalysed by polyphosphate glucokinase: NFX46_05470.
2. alpha-D-Glucose 6-phosphate <=> D-Glucose 1-phosphate. D-Glucose 1-phosphate <=> alpha-D-Glucose 6-phosphate (R00959, EC 5.4.2.2). Catalysed by phosphoglucomutase: pgm (NFX46_15060).
3. D-Glucose 1-phosphate <=> UDP-glucose. UTP + D-Glucose 1-phosphate <=> Diphosphate + UDP-glucose (R00289, EC 2.7.7.9). Catalysed by UTP--glucose-1-phosphate uridylyltransferase: galU (NFX46_26980), galU (NFX46_36900).

GDP-Man biosynthesis, Fru-6P => GDP-Man (module M01000, complete in this genome)
1. D-Fructose 6-phosphate <=> D-Mannose 6-phosphate. D-Mannose 6-phosphate <=> D-Fructose 6-phosphate (R00772, EC 5.3.1.8). Catalysed by mannose-6-phosphate isomerase: manA (NFX46_35960).
2. D-Mannose 6-phosphate <=> D-Mannose 1-phosphate (R01818, EC 5.4.2.8). Catalysed by phosphomannomutase: NFX46_35975, NFX46_04820; mannose-1-phosphate guanylyltransferase / phosphomannomutase: NFX46_27360.
3. D-Mannose 1-phosphate <=> GDP-mannose. GTP + D-Mannose 1-phosphate <=> Diphosphate + GDP-mannose (R00885, EC 2.7.7.13). Catalysed by mannose-1-phosphate guanylyltransferase: NFX46_36025; mannose-1-phosphate guanylyltransferase / phosphomannomutase: NFX46_27360.

UDP-Gal biosynthesis, Gal => UDP-Gal (module M00554, complete in this genome)
1. alpha-D-Galactose => alpha-D-Galactose 1-phosphate. ATP + alpha-D-Galactose <=> ADP + alpha-D-Galactose 1-phosphate (R01092, EC 2.7.1.6). Catalysed by galactokinase: galK (NFX46_36525).
2. alpha-D-Galactose 1-phosphate <=> UDP-alpha-D-galactose. UDP-glucose + alpha-D-Galactose 1-phosphate <=> D-Glucose 1-phosphate + UDP-alpha-D-galactose (R00955, EC 2.7.7.12). Catalysed by UDPglucose--hexose-1-phosphate uridylyltransferase: galT (NFX46_36535).

Further reactions
  UDP-glucose => UDP-glucuronate. UDP-glucose + H2O + 2 NAD+ <=> UDP-glucuronate + 2 NADH + 2 H+ (R00286, EC 1.1.1.22). Catalysed by UDPglucose 6-dehydrogenase: NFX46_36085.
  UDP-glucose <=> UDP-alpha-D-galactose (R00291, EC 5.1.3.2). Catalysed by UDP-glucose 4-epimerase: galE (NFX46_12620), galE (NFX46_35795), galE (NFX46_36530), NFX46_02740.
  D-Glucosamine 6-phosphate => D-Fructose 6-phosphate. D-Glucosamine 6-phosphate + H2O <=> D-Fructose 6-phosphate + Ammonia (R00765, EC 3.5.99.6). Catalysed by glucosamine-6-phosphate deaminase: nagB (NFX46_06175).
  UDP-N-acetyl-alpha-D-glucosamine <=> UDP-N-acetyl-D-mannosamine (R00420, EC 5.1.3.14). Catalysed by UDP-N-acetylglucosamine 2-epimerase (non-hydrolysing): wecB (NFX46_33915).
  Chitin => N-Acetyl-D-glucosamine. Chitin + H2O <=> N-Acetyl-D-glucosamine + Chitin (R01206, EC 3.2.1.14). Catalysed by chitinase: NFX46_27660, NFX46_27735, NFX46_06755.
  N-Acetyl-D-glucosamine 6-phosphate => D-Glucosamine 6-phosphate. N-Acetyl-D-glucosamine 6-phosphate + H2O <=> D-Glucosamine 6-phosphate + Acetate (R02059, EC 3.5.1.25). Catalysed by N-acetylglucosamine-6-phosphate deacetylase: nagA (NFX46_37905).
  N-Acetyl-D-glucosamine => N-Acetyl-D-glucosamine 6-phosphate. Protein N(pi)-phospho-L-histidine + N-Acetyl-D-glucosamine <=> Protein histidine + N-Acetyl-D-glucosamine 6-phosphate (R05199, EC 2.7.1.193). Catalysed by sugar PTS system EIIA component: NFX46_27385; N-acetylglucosamine PTS system EIICBA or EIICB component: NFX46_35370, NFX46_35375.
  Chitin => Chitobiose. Chitin + H2O <=> Chitobiose + Chitin (R02334, EC 3.2.1.14). Catalysed by chitinase: NFX46_27660, NFX46_27735, NFX46_06755.
  Chitobiose => N-Acetyl-D-glucosamine. Chitobiose + H2O <=> 2 N-Acetyl-D-glucosamine (R00022, EC 3.2.1.52). Catalysed by beta-N-acetylhexosaminidase: NFX46_34735, NFX46_06170; hexosaminidase: NFX46_18070, NFX46_35600, NFX46_04575.
  N-Acetylmuramic acid 6-phosphate <=> N-Acetyl-D-glucosamine 6-phosphate. (R)-Lactate + N-Acetyl-D-glucosamine 6-phosphate <=> N-Acetylmuramic acid 6-phosphate + H2O (R08555, EC 4.2.1.126). Catalysed by N-acetylmuramic acid 6-phosphate etherase: murQ (NFX46_37825).
  N-Acetylmuramate => N-Acetylmuramic acid 6-phosphate. N-Acetylmuramate + Protein N(pi)-phospho-L-histidine <=> N-Acetylmuramic acid 6-phosphate + Protein histidine (R08559, EC 2.7.1.192). Catalysed by sugar PTS system EIIA component: NFX46_27385.
  alpha-D-Glucose 6-phosphate <=> beta-D-Fructose 6-phosphate (R02740, EC 5.3.1.9). Catalysed by glucose-6-phosphate isomerase: pgi (NFX46_11880), pgi (NFX46_30380).
  alpha-D-Glucose 6-phosphate <=> D-Fructose 6-phosphate (R13199, EC 5.3.1.9). Catalysed by glucose-6-phosphate isomerase: pgi.
  D-Glucose 1-phosphate <=> ADP-glucose. ATP + D-Glucose 1-phosphate <=> Diphosphate + ADP-glucose (R00948, EC 2.7.7.27). Catalysed by glucose-1-phosphate adenylyltransferase: glgC (NFX46_13565).
  1,4-beta-D-Xylan => D-Xylose. D-Xylose + 1,4-beta-D-Xylan <=> 1,4-beta-D-Xylan + H2O (R01433, EC 3.2.1.37). Catalysed by xylan 1,4-beta-xylosidase: NFX46_22310.
  Arabinan => L-Arabinose. Arabinan + H2O <=> Arabinan + L-Arabinose (R01762, EC 3.2.1.55). Catalysed by alpha-L-arabinofuranosidase: NFX46_32925.
  GDP-mannose <=> GDP-L-galactose (R00889, EC 5.1.3.18). Catalysed by GDP-D-mannose 3', 5'-epimerase: NFX46_21885.
  GDP-mannose <=> GDP-L-gulose (R07672, EC 5.1.3.18). Catalysed by GDP-D-mannose 3', 5'-epimerase: NFX46_21885.
  D-Fructose => D-Fructose 6-phosphate. ATP + D-Fructose <=> ADP + D-Fructose 6-phosphate (R00760, EC 2.7.1.4). Catalysed by fructokinase: NFX46_30440.
  D-Glucose => alpha-D-Glucose 6-phosphate. Protein N(pi)-phospho-L-histidine + D-Glucose <=> Protein histidine + alpha-D-Glucose 6-phosphate (R02738, EC 2.7.1.199). Catalysed by sugar PTS system EIIA component: NFX46_27385.

Other genes on the map
  NFX46_04655: N-acetylneuraminate synthase family protein [K01654; EC 2.5.1.56]
  NFX46_04145: nucleotide sugar dehydrogenase [K13015; EC 1.1.1.136]
  NFX46_33900: N-acetyltransferase [K13018; EC 2.3.1.201]

Modules complete in this genome
  UDP-Glc biosynthesis, Glc => UDP-Glc (M00549)
  UDP-Gal biosynthesis, Gal => UDP-Gal (M00554)
  UDP-GlcNAc biosynthesis, prokaryotes, Fru-6P => UDP-GlcNAc (M00909)
  UDP-MurNAc biosynthesis, Fru-6P => UDP-MurNAc (M00995)
  GDP-Man biosynthesis, Fru-6P => GDP-Man (M01000)
